Thiamine diphosphate biosynthesis in Phytophthora cactorum

Class: Cofactor biosynthesis. Proteins placed by automatic annotation (unreviewed entries).

Sub-pathway: thiamine diphosphate from thiamine
Step 1 of 1: thiamine diphosphokinase (EC 2.7.6.2). Genes: PC110_g2185 (A0A329SYF5)
  thiamine + ATP = thiamine diphosphate + AMP + H(+) [RHEA:11576]
